# Two-component system - Paenibacillus swuensis
KEGG pathway pswu02020
Organism: Paenibacillus swuensis (Prokaryotes > Bacteria > Bacilli > Paenibacillus)
Derived from the reference map by orthology, which does not show that the pathway is active here.
Only part of this genome's gene assignments is listed here.
Class: Environmental Information Processing > Signal transduction

Interactions and regulation (reference wiring, genes placed by orthology):
  Key: -> activation, -| inhibition, => induced expression, =| repressed expression, --- binding, -+- dissociation, ..> indirect effect, -/- lost interaction, ... state change.
  Orthophosphate is linked to SY83_21515 [phoR] (relation type not given)
  Nitrate/Nitrite is linked to SY83_09710 [narX] (relation type not given)
  SY83_10935 [degS] -> SY83_10940 [degU] (phosphorylation)
  Potassium cation -> SY83_12400 [kdpD]
  Bacitracin/Ramoplanin A2/Vancomycin is linked to SY83_00640 [liaS] (relation type not given)
  SY83_00640 [liaS] -> SY83_22335 [liaR] (phosphorylation)
  SY83_22335 [liaR] => SY83_00640 [liaS]; SY83_22335 [liaR]
  SY83_01885 [desK] -> SY83_01880 [desR] (phosphorylation)
  SY83_01880 [desR] => SY83_01890 [FAD6]
  Oxygen is linked to SY83_18790 [resE] (relation type not given)
  SY83_18790 [resE] -> SY83_18795 [resD] (phosphorylation)
  SY83_18795 [resD] => SY83_00155 [COX15]
  SY83_06865 [vicK] -> SY83_06860 [vicR] (phosphorylation)
  SY83_09590 [braS] -> SY83_09595 [braR] (phosphorylation)
  SY83_09595 [braR] => SY83_09575 [bceA]; SY83_09580 [bceB]
  the complex of SY83_03515 [cheA]/SY83_06805 [cheA]/SY83_16135 [cheA] + SY83_05235 [mcp] + SY83_16140 [cheW] -> SY83_16085 [cheY]; SY83_16130 [cheB] (phosphorylation)
  SY83_16130 [cheB] -| SY83_05235 [mcp] (demethylation)
  SY83_18570 [cheR]/SY83_19500 [cheR] -> SY83_05235 [mcp] (methylation)
  SY83_17750 [arlS] -> SY83_17755 [arlR] (phosphorylation)
  SY83_00950 [kinB]/SY83_16855 [kinB]/SY83_19135 [kinB] -> SY83_05880 [spo0F] (phosphorylation)
  SY83_06220 [kinE] -> SY83_05880 [spo0F]; SY83_19165 [spo0A] (phosphorylation)
  SY83_10965 [flgM] -| SY83_16160 [fliA]

Genes:
  SY83_02445: malate dehydrogenase [K00027; EC 1.1.1.38]
  SY83_03720: malate dehydrogenase [K00027; EC 1.1.1.38]
  SY83_00945: cytochrome D ubiquinol oxidase subunit I [K00425; EC 7.1.1.7]
  SY83_21475: cytochrome D ubiquinol oxidase subunit I [K00425; EC 7.1.1.7]
  SY83_00940: membrane protein [K00426; EC 7.1.1.7]
  SY83_21480: cytochrome D ubiquinol oxidase subunit II [K00426; EC 7.1.1.7]
  SY83_18570: chemotaxis protein CheR [K00575; EC 2.1.1.80]
  SY83_19500: chemotaxis protein CheR [K00575; EC 2.1.1.80]
  SY83_01955: hypothetical protein [K01179; EC 3.2.1.4]
  SY83_16900: glutaminase [K01425; EC 3.5.1.2]
  SY83_12385: potassium-transporting ATPase potassium-binding subunit [K01546]
  SY83_12390: potassium-transporting ATPase subunit B [K01547; EC 7.2.2.6]
  SY83_12395: potassium-transporting ATPase KdpC subunit [K01548]
  SY83_07085: UDP-N-acetylglucosamine 2-epimerase [K01791; EC 5.1.3.14]
  SY83_10690: UDP-N-acetylglucosamine 2-epimerase [K01791; EC 5.1.3.14]
  SY83_18010: glutamine synthetase [K01915; EC 6.3.1.2]
  SY83_22295: glutamine synthetase [K01915; EC 6.3.1.2]
  SY83_21155: hypothetical protein [K02040]
  SY83_22135: phosphate ABC transporter substrate-binding protein [K02040]
  SY83_00155: cytochrome Caa3 oxidase [K02259; EC 1.17.99.9]
  SY83_12975: hypothetical protein [K02283; EC 7.4.2.8]
  SY83_17890: pilus assembly protein [K02283; EC 7.4.2.8]
  SY83_06695: chromosomal replication initiator protein [K02313]
  SY83_10965: negative regulator of flagellin synthesis FlgM [K02398]
  SY83_16160: RNA polymerase sigma factor FliA [K02405]
  SY83_11000: flagellin [K02406]
  SY83_05880: two-component system, response regulator, stage 0 sporulation protein F [K02490]
  SY83_06205: flagellar motor protein MotA [K02556]
  SY83_17875: pilus assembly protein Flp/PilA [K02651]
  SY83_05235: hypothetical protein [K03406]
  SY83_03515: hypothetical protein [K03407; EC 2.7.13.3]
  SY83_06805: hypothetical protein [K03407; EC 2.7.13.3]
  SY83_16135: chemotaxis protein CheA [K03407; EC 2.7.13.3]
  SY83_16140: purine-binding chemotaxis protein CheW [K03408]
  SY83_16130: chemotaxis protein CheY [K03412; EC 3.1.1.61, 3.5.1.44]
  SY83_16085: two-component system, chemotaxis family, chemotaxis protein CheY [K03413]
  SY83_10995: carbon storage regulator [K03563]
  SY83_06890: hypothetical protein [K04771; EC 3.4.21.107]
  SY83_22325: hypothetical protein [K04771; EC 3.4.21.107]
  SY83_16745: 5-hydroxyisourate hydrolase [K07127; EC 3.5.2.17]
  SY83_09610: hypothetical protein [K07260; EC 3.4.17.14]
  SY83_21515: histidine kinase [K07636; EC 2.7.13.3]
  SY83_12400: histidine kinase [K07646; EC 2.7.13.3]
  SY83_18790: histidine kinase [K07651; EC 2.7.13.3]
  SY83_06865: histidine kinase [K07652; EC 2.7.13.3]
  SY83_06860: two-component system, OmpR family, response regulator VicR [K07668]
  SY83_22320: two-component system, OmpR family, response regulator MprA [K07669]
  SY83_09710: hypothetical protein [K07673; EC 2.7.13.3]
  SY83_10940: two-component system, NarL family, response regulator DegU [K07692]
  SY83_01880: two-component system, NarL family, response regulator DesR [K07693]
  SY83_00950: hypothetical protein [K07697; EC 2.7.13.3]
  SY83_16855: hypothetical protein [K07697; EC 2.7.13.3]
  SY83_19135: hypothetical protein [K07697; EC 2.7.13.3]
  SY83_19165: two-component system, response regulator, stage 0 sporulation protein A [K07699]
  SY83_01020: histidine kinase [K07718; EC 2.7.13.3]
  SY83_01085: hypothetical protein [K07718; EC 2.7.13.3]
  SY83_01390: membrane protein [K07718; EC 2.7.13.3]
  SY83_01985: hypothetical protein [K07718; EC 2.7.13.3]
  SY83_02070: hypothetical protein [K07718; EC 2.7.13.3]
  SY83_02155: hypothetical protein [K07718; EC 2.7.13.3]
  SY83_03040: hypothetical protein [K07718; EC 2.7.13.3]
  SY83_03185: histidine kinase [K07718; EC 2.7.13.3]
  SY83_03415: hypothetical protein [K07718; EC 2.7.13.3]
  SY83_03635: hypothetical protein [K07718; EC 2.7.13.3]
  SY83_03855: hypothetical protein [K07718; EC 2.7.13.3]
  SY83_04370: hypothetical protein [K07718; EC 2.7.13.3]
  SY83_04435: hypothetical protein [K07718; EC 2.7.13.3]
  SY83_04725: hypothetical protein [K07718; EC 2.7.13.3]
  SY83_04775: hypothetical protein [K07718; EC 2.7.13.3]
  SY83_04830: hypothetical protein [K07718; EC 2.7.13.3]
  SY83_04885: hypothetical protein [K07718; EC 2.7.13.3]
  SY83_05085: histidine kinase [K07718; EC 2.7.13.3]
  SY83_05315: hypothetical protein [K07718; EC 2.7.13.3]
  SY83_07020: hypothetical protein [K07718; EC 2.7.13.3]
  SY83_07620: hypothetical protein [K07718; EC 2.7.13.3]
  SY83_08320: membrane protein [K07718; EC 2.7.13.3]
  SY83_09075: hypothetical protein [K07718; EC 2.7.13.3]
  SY83_09135: hypothetical protein [K07718; EC 2.7.13.3]
  SY83_09160: hypothetical protein [K07718; EC 2.7.13.3]
  SY83_09275: hypothetical protein [K07718; EC 2.7.13.3]
  SY83_09980: hypothetical protein [K07718; EC 2.7.13.3]
  SY83_10225: hypothetical protein [K07718; EC 2.7.13.3]
  SY83_12135: hypothetical protein [K07718; EC 2.7.13.3]
  SY83_13290: hypothetical protein [K07718; EC 2.7.13.3]
  SY83_13415: hypothetical protein [K07718; EC 2.7.13.3]
  SY83_13540: hypothetical protein [K07718; EC 2.7.13.3]
  SY83_20020: sensor with HAMP domain protein [K07718; EC 2.7.13.3]
  SY83_20310: hypothetical protein [K07718; EC 2.7.13.3]
  SY83_20395: hypothetical protein [K07718; EC 2.7.13.3]
  SY83_21245: hypothetical protein [K07718; EC 2.7.13.3]
  SY83_21305: histidine kinase [K07718; EC 2.7.13.3]
  SY83_21420: hypothetical protein [K07718; EC 2.7.13.3]
  SY83_21895: hypothetical protein [K07718; EC 2.7.13.3]
  SY83_21920: hypothetical protein [K07718; EC 2.7.13.3]
  SY83_22030: hypothetical protein [K07718; EC 2.7.13.3]
  SY83_22255: hypothetical protein [K07718; EC 2.7.13.3]
  SY83_22445: hypothetical protein [K07718; EC 2.7.13.3]
  SY83_18795: two-component system, OmpR family, response regulator ResD [K07775]
  SY83_10935: histidine kinase [K07777; EC 2.7.13.3]
  SY83_01885: histidine kinase [K07778; EC 2.7.13.3]
  SY83_20915: accessory gene regulator B [K07813]
  SY83_01890: fatty acid desaturase [K10255; EC 1.14.19.23, 1.14.19.45]
  SY83_00640: histidine kinase [K11617; EC 2.7.13.3]
  SY83_22335: LuxR family transcriptional regulator [K11618]
  SY83_22345: hypothetical protein [K11622]
  SY83_09575: bacitracin ABC transporter ATP-binding protein [K11631]
  SY83_09580: hypothetical protein [K11632]
  SY83_17885: tight adherence protein B [K12510]
  SY83_06220: hypothetical protein [K13533; EC 2.7.13.3]
  SY83_04015: vancomycin resistance protein VanW [K18346]
  SY83_17750: hypothetical protein [K18940; EC 2.7.13.3]
  SY83_17755: two-component system, OmpR family, response regulator ArlR [K18941]
  SY83_09590: histidine kinase [K19081; EC 2.7.13.3]
  SY83_09595: two-component system, OmpR family, response regulator protein BraR/BceR [K19082]
  SY83_10160: hypothetical protein [K20974; EC 2.7.13.3]
  SY83_18035: hypothetical protein [K20974; EC 2.7.13.3]
  SY83_17625: hypothetical protein [K25307; EC 3.1.3.48]
